# Protein homeostasis > proteolysis > protease inhibitor activities > PR6 protease inhibitor

Organism: Glycine max
Source: MapMan bin assignment (MapMan store resource 533)

Genes assigned to this bin (9):
glyma.04g139500, glyma.20g205900, LOC100170748, LOC100527215, LOC100794557, LOC100800076, LOC112577497, LOC112998760, LOC113000697

Identifier: 19.4.6.4
Parent bin: Protein homeostasis > proteolysis > protease inhibitor activities
